Capnocytophaga gingivalis H1496

Carbohydrate-active enzymes of this genome, by CAZy family (locus or protein name [GenBank protein]).
Taxonomy ID: 1017
Lineage: cellular organisms; Bacteria; Pseudomonadati; FCB group; Bacteroidota/Chlorobiota group; Bacteroidota; Flavobacteriia; Flavobacteriales; Flavobacteriaceae; Capnocytophaga
Glycoside Hydrolases (GH) in 19 proteins; GlycosylTransferases (GT) in 33 proteins; Carbohydrate Esterases (CE) in 3 proteins; Carbohydrate-Binding Modules (CBM) in 5 proteins

GH2 (1): CGC50_07660 [ATA87042.1]
GH3 (2): CGC50_07275 [ATA86970.1]; CGC50_02710 [ATA86157.1]
GH6 (1): CGC50_09700 [ATA87402.1]
GH13 (2): CGC50_08330 [ATA87163.1]; CGC50_08225 [ATA87145.1]
GH16 (1): CGC50_07575 [ATA87026.1]
GH23 (2): CGC50_03190 [ATA86248.1]; CGC50_10845 [ATA87603.1]
GH23+CBM50 (1): CGC50_11125 [ATA87651.1]
GH57 (1): CGC50_08350 [ATA87167.1]
GH73 (2): CGC50_05540 [ATA86675.1]; CGC50_12345 [ATA87844.1]
GH73+CBM50 (1): CGC50_02930 [ATA86199.1]
GH97 (1): CGC50_00975 [ATA85851.1]
GH133 (1): CGC50_08340 [ATA87165.1]
GH163 (1): CGC50_06125 [ATA86777.1]
GH171 (1): CGC50_03045 [ATA88121.1]
GT2 (14): CGC50_00345 [ATA85738.1]; CGC50_02980 [ATA86208.1]; CGC50_01600 [ATA85963.1]; CGC50_01625 [ATA85968.1]; CGC50_01300 [ATA85910.1]; CGC50_08925 [ATA88195.1]; CGC50_02985 [ATA86209.1]; CGC50_12040 [ATA87794.1]; CGC50_02990 [ATA86210.1]; CGC50_00380 [ATA85745.1]; CGC50_06135 [ATA86778.1]; CGC50_02950 [ATA86202.1]; CGC50_13310 [ATA88249.1]; CGC50_07005 [ATA86917.1]
GT3+GT35 (1): CGC50_05155 [ATA86607.1]
GT4 (5): CGC50_13475 [ATA88058.1]; CGC50_01620 [ATA85967.1]; CGC50_02195 [ATA86067.1]; CGC50_05225 (BshA) [ATA86621.1]; CGC50_08345 [ATA87166.1]
GT5 (1): CGC50_08845 (fragment) [ATA87261.1]
GT9 (1): CGC50_13370 [ATA88039.1]
GT11 (1): CGC50_02975 [ATA86207.1]
GT19 (1): CGC50_03910 [ATA88132.1]
GT28 (1): CGC50_05700 (MurG) [ATA86702.1]
GT30 (1): CGC50_03165 [ATA86243.1]
GT51 (2): CGC50_09950 (PbpC) [ATA87448.1]; CGC50_13305 [ATA88029.1]
GT119 (2): CGC50_13280 [ATA88025.1]; CGC50_05600 [ATA86685.1]
GT121 (1): CGC50_02960 [ATA86204.1]
GT122 (1): CGC50_01615 [ATA85966.1]
CE4 (1): CGC50_03815 [ATA86364.1]
CE11 (1): CGC50_03060 [ATA86223.1]
CE14 (1): CGC50_10455 (Bshb1) [ATA87530.1]
CBM38+GH32 (1): CGC50_04335 [ATA86458.1]
CBM50 (1): CGC50_01430 [ATA85934.1]
CBM50+CBM50+CBM50 (1): CGC50_12540 [ATA87883.1]